Organism: Oryza brachyantha
Source: PlantRegMap
Method: promoter scan with the factor's binding motif, no further support

Genes with the motif in their promoter (820):
EPlOBRG00000000012 EPlOBRG00000000015 EPlOBRG00000000046 EPlOBRG00000000065 EPlOBRG00000000078 EPlOBRG00000000095 EPlOBRG00000000139 EPlOBRG00000000173 EPlOBRG00000000301 EPlOBRG00000000305 EPlOBRG00000000352 EPlOBRG00000000393 EPlOBRG00000000402 EPlOBRG00000000426 EPlOBRG00000000519 EPlOBRG00000000557 EPlOBRG00000000565 EPlOBRG00000000567 EPlOBRG00000000572 EPlOBRG00000000619 EPlOBRG00000000626 EPlOBRG00000000642 EPlOBRG00000000722 EPlOBRG00000000763 EPlOBRG00000000899
EPlOBRG00000000904 EPlOBRG00000000913 EPlOBRG00000001085 EPlOBRG00000001088 EPlOBRG00000001195 EPlOBRG00000001337 EPlOBRG00000001381 EPlOBRG00000001406 EPlOBRG00000001459 EPlOBRG00000001466 EPlOBRG00000001504 EPlOBRG00000001579 EPlOBRG00000001664 EPlOBRG00000001752 EPlOBRG00000001810 EPlOBRG00000001811 EPlOBRG00000001898 EPlOBRG00000001954 EPlOBRG00000002106 OB0037G10480 OB0040G10030 OB0042G10070 OB0044G10040 OB0044G10110 OB0044G10170
OB0044G10300 OB0045G10040 OB0047G10010 OB0066G10050 OB0067G10070 OB0077G10030 OB0093G10060 OB0110G10030 OB0133G10010 OB01G10250 OB01G11710 OB01G11770 OB01G12430 OB01G12460 OB01G12540 OB01G12810 OB01G12850 OB01G12950 OB01G13400 OB01G14430 OB01G15310 OB01G16570 OB01G17280 OB01G17400 OB01G17410
OB01G17880 OB01G18770 OB01G19940 OB01G20320 OB01G20390 OB01G20400 OB01G20790 OB01G20890 OB01G21100 OB01G21680 OB01G21850 OB01G22310 OB01G22420 OB01G23070 OB01G23200 OB01G24170 OB01G24340 OB01G24720 OB01G24790 OB01G24820 OB01G25290 OB01G25430 OB01G25440 OB01G25540 OB01G25550
OB01G26010 OB01G26140 OB01G26680 OB01G26820 OB01G27290 OB01G27760 OB01G28520 OB01G29120 OB01G29190 OB01G29400 OB01G30100 OB01G30240 OB01G30450 OB01G30710 OB01G31380 OB01G32060 OB01G32090 OB01G32880 OB01G33590 OB01G33640 OB01G33810 OB01G34030 OB01G35350 OB01G35750 OB01G36730
OB01G36900 OB01G37780 OB01G38390 OB01G38720 OB01G39070 OB01G39490 OB01G41360 OB01G41760 OB01G41950 OB01G42370 OB01G42460 OB01G43080 OB01G43380 OB01G43420 OB01G43440 OB01G43920 OB01G45360 OB01G45520 OB01G45530 OB01G46540 OB01G46770 OB01G47100 OB01G47510 OB01G48100 OB01G48840
OB01G49250 OB01G49360 OB01G49900 OB01G50010 OB01G50190 OB01G50200 OB01G50240 OB01G50790 OB01G50900 OB01G51910 OB01G52250 OB01G52420 OB01G52740 OB01G52910 OB01G53100 OB01G53610 OB01G53730 OB01G53830 OB01G53990 OB01G54060 OB01G54270 OB01G54590 OB0262G10010 OB02G11190 OB02G11250
OB02G11570 OB02G11660 OB02G11680 OB02G11900 OB02G12240 OB02G12300 OB02G12700 OB02G13100 OB02G13510 OB02G13570 OB02G13590 OB02G13700 OB02G14010 OB02G14490 OB02G14780 OB02G15000 OB02G15320 OB02G15600 OB02G16770 OB02G17110 OB02G17270 OB02G17640 OB02G17720 OB02G17920 OB02G18100
OB02G18530 OB02G20260 OB02G20340 OB02G20430 OB02G20930 OB02G20970 OB02G21880 OB02G22120 OB02G22270 OB02G22720 OB02G23020 OB02G25040 OB02G25400 OB02G25790 OB02G25940 OB02G26270 OB02G26300 OB02G26750 OB02G26840 OB02G27520 OB02G29600 OB02G29660 OB02G29730 OB02G30360 OB02G30410
OB02G30570 OB02G31460 OB02G31480 OB02G31680 OB02G32300 OB02G33300 OB02G33880 OB02G34470 OB02G34600 OB02G35060 OB02G35460 OB02G35770 OB02G36210 OB02G36550 OB02G36710 OB02G37170 OB02G37790 OB02G39550 OB02G39710 OB02G39820 OB02G40550 OB02G40860 OB02G41390 OB02G42970 OB02G43670
OB02G43850 OB02G44500 OB02G44850 OB02G44950 OB0320G10010 OB0330G10010 OB03G10080 OB03G10690 OB03G10750 OB03G11630 OB03G11870 OB03G12620 OB03G13430 OB03G13820 OB03G13860 OB03G13900 OB03G13910 OB03G14830 OB03G14850 OB03G15940 OB03G16030 OB03G17400 OB03G17560 OB03G17710 OB03G17720
OB03G18250 OB03G18610 OB03G18840 OB03G20170 OB03G20390 OB03G21670 OB03G22740 OB03G23490 OB03G23900 OB03G24250 OB03G24550 OB03G24870 OB03G26030 OB03G26090 OB03G26220 OB03G26700 OB03G27490 OB03G27610 OB03G28140 OB03G28200 OB03G28440 OB03G28850 OB03G29440 OB03G30360 OB03G30620
OB03G31060 OB03G32420 OB03G33190 OB03G33340 OB03G33350 OB03G33500 OB03G33630 OB03G33680 OB03G34510 OB03G35070 OB03G35110 OB03G36130 OB03G36240 OB03G36290 OB03G36610 OB03G36810 OB03G37280 OB03G37970 OB03G38780 OB03G39540 OB03G40090 OB03G40440 OB03G40810 OB03G41050 OB03G41190
OB03G41290 OB03G41600 OB03G41680 OB03G42350 OB03G42640 OB03G43510 OB03G43640 OB03G44020 OB03G44410 OB03G44480 OB03G44860 OB03G45270 OB03G45500 OB03G45540 OB03G45660 OB03G46800 OB03G46810 OB03G47060 OB03G47590 OB03G47620 OB03G48260 OB03G48350 OB04G10830 OB04G10870 OB04G12120
OB04G12140 OB04G12250 OB04G13100 OB04G13300 OB04G13840 OB04G14690 OB04G14700 OB04G15420 OB04G16560 OB04G16780 OB04G17900 OB04G18130 OB04G18290 OB04G18300 OB04G19440 OB04G21040 OB04G21160 OB04G21360 OB04G21370 OB04G21440 OB04G21550 OB04G21860 OB04G22020 OB04G22580 OB04G23240
OB04G24260 OB04G24370 OB04G25420 OB04G25690 OB04G26100 OB04G26680 OB04G27730 OB04G27740 OB04G27780 OB04G28170 OB04G28200 OB04G28310 OB04G28450 OB04G29440 OB04G29700 OB04G30290 OB04G31620 OB04G32640 OB04G32690 OB04G33090 OB04G33630 OB04G34710 OB04G35850 OB04G36590 OB04G37640
OB04G37890 OB05G10140 OB05G10260 OB05G10440 OB05G10670 OB05G11430 OB05G12070 OB05G12760 OB05G12780 OB05G12800 OB05G13000 OB05G13110 OB05G15770 OB05G15900 OB05G16090 OB05G16120 OB05G16130 OB05G16140 OB05G16380 OB05G16390 OB05G16470 OB05G16770 OB05G17510 OB05G17680 OB05G18110
OB05G18260 OB05G18670 OB05G18780 OB05G19040 OB05G19250 OB05G19440 OB05G19530 OB05G20180 OB05G20340 OB05G20460 OB05G21150 OB05G21340 OB05G22010 OB05G22660 OB05G22710 OB05G23040 OB05G25520 OB05G25590 OB05G25620 OB05G25650 OB05G25890 OB05G26530 OB05G26700 OB05G27650 OB05G28170
OB05G29350 OB05G29740 OB05G30320 OB05G30540 OB05G30730 OB05G34310 OB05G34760 OB05G35010 OB05G35170 OB05G35180 OB05G35210 OB06G10160 OB06G10480 OB06G10680 OB06G10830 OB06G11030 OB06G11380 OB06G11460 OB06G11500 OB06G11850 OB06G12100 OB06G12170 OB06G12810 OB06G13250 OB06G13370
OB06G14050 OB06G14610 OB06G14900 OB06G15110 OB06G15390 OB06G15740 OB06G15770 OB06G16490 OB06G16570 OB06G16790 OB06G16940 OB06G17150 OB06G17250 OB06G17420 OB06G17550 OB06G17610 OB06G17740 OB06G18260 OB06G20090 OB06G20570 OB06G20770 OB06G20870 OB06G20930 OB06G20970 OB06G21790
OB06G21960 OB06G22570 OB06G23040 OB06G23400 OB06G23980 OB06G24390 OB06G24630 OB06G24900 OB06G25100 OB06G25180 OB06G26120 OB06G26850 OB06G26950 OB06G27300 OB06G28060 OB06G28900 OB06G29320 OB06G29440 OB06G29490 OB06G29560 OB06G30230 OB06G30550 OB06G30700 OB06G30940 OB06G31580
OB06G31770 OB06G31890 OB06G32000 OB06G32070 OB06G32230 OB06G32690 OB06G33720 OB06G33750 OB06G33890 OB06G34400 OB06G34530 OB06G36080 OB06G36100 OB07G10250 OB07G10360 OB07G10570 OB07G10970 OB07G13030 OB07G13660 OB07G14220 OB07G14490 OB07G14870 OB07G14880 OB07G15430 OB07G15690
OB07G16730 OB07G16800 OB07G17320 OB07G17590 OB07G17770 OB07G18690 OB07G19230 OB07G20210 OB07G20610 OB07G20850 OB07G21570 OB07G21590 OB07G21620 OB07G22440 OB07G23890 OB07G24020 OB07G24050 OB07G24830 OB07G25190 OB07G25260 OB07G25310 OB07G25390 OB07G25500 OB07G26000 OB07G26130
OB07G26880 OB07G27570 OB07G27580 OB07G27620 OB07G28710 OB07G28800 OB07G28810 OB07G28960 OB07G29050 OB07G29080 OB07G29350 OB07G29400 OB07G29640 OB07G30050 OB07G31140 OB07G31270 OB07G31580 OB07G31590 OB07G31930 OB07G32850 OB07G32940 OB07G32980 OB08G10130 OB08G10750 OB08G10760
OB08G11030 OB08G11410 OB08G11960 OB08G12990 OB08G13030 OB08G13250 OB08G13410 OB08G13760 OB08G13960 OB08G14430 OB08G14580 OB08G15050 OB08G15120 OB08G15390 OB08G15790 OB08G16870 OB08G17530 OB08G17630 OB08G17850 OB08G19330 OB08G19550 OB08G20770 OB08G21010 OB08G21810 OB08G22580
OB08G22610 OB08G22620 OB08G23750 OB08G24410 OB08G25700 OB08G25910 OB08G26470 OB08G26760 OB08G27010 OB08G27200 OB08G27570 OB08G27880 OB08G28070 OB08G28090 OB08G28930 OB08G29570 OB08G29660 OB08G29900 OB08G29910 OB08G30100 OB08G30140 OB08G30440 OB08G30740 OB08G30960 OB09G11670
OB09G11720 OB09G12400 OB09G12810 OB09G13390 OB09G13950 OB09G14080 OB09G14400 OB09G15440 OB09G16140 OB09G16630 OB09G17060 OB09G17090 OB09G17650 OB09G17720 OB09G17730 OB09G18120 OB09G18320 OB09G20160 OB09G20500 OB09G20900 OB09G21150 OB09G21270 OB09G21580 OB09G22070 OB09G22260
OB09G22340 OB09G22360 OB09G22710 OB09G22870 OB09G23290 OB09G24380 OB09G24410 OB09G24890 OB09G26040 OB09G27000 OB09G27040 OB09G27180 OB09G27200 OB09G27260 OB10G10230 OB10G10490 OB10G10810 OB10G11450 OB10G12220 OB10G12620 OB10G13030 OB10G13110 OB10G13500 OB10G13540 OB10G13590
OB10G14170 OB10G14320 OB10G14670 OB10G15680 OB10G16000 OB10G16330 OB10G17240 OB10G17660 OB10G18220 OB10G18660 OB10G18750 OB10G19020 OB10G20460 OB10G20630 OB10G20880 OB10G21160 OB10G21400 OB10G21500 OB10G21610 OB10G21890 OB10G23360 OB10G23500 OB10G23550 OB10G24160 OB10G24350
OB10G24510 OB10G24660 OB10G26250 OB10G26300 OB10G26630 OB11G10890 OB11G11350 OB11G11450 OB11G12250 OB11G12280 OB11G13790 OB11G13930 OB11G14240 OB11G14490 OB11G15210 OB11G15420 OB11G15630 OB11G15820 OB11G16080 OB11G16290 OB11G17130 OB11G17630 OB11G17810 OB11G18210 OB11G18350
OB11G18930 OB11G19200 OB11G19750 OB11G20040 OB11G20070 OB11G20110 OB11G20130 OB11G20410 OB11G20810 OB11G21810 OB11G22120 OB11G22620 OB11G22740 OB11G22970 OB11G23010 OB11G23030 OB11G23190 OB11G23330 OB11G23470 OB11G23650 OB11G24440 OB11G24480 OB11G25180 OB11G25310 OB11G26260
OB11G26620 OB11G26780 OB11G27160 OB11G27170 OB11G27260 OB11G28160 OB12G10110 OB12G10240 OB12G10540 OB12G10860 OB12G10970 OB12G11450 OB12G11650 OB12G11660 OB12G12170 OB12G12730 OB12G12880 OB12G14540 OB12G14570 OB12G14690 OB12G14880 OB12G14900 OB12G14910 OB12G15070 OB12G15700
OB12G16210 OB12G16430 OB12G17020 OB12G18590 OB12G19210 OB12G20700 OB12G20710 OB12G21360 OB12G21420 OB12G21690 OB12G21820 OB12G22460 OB12G22530 OB12G22650 OB12G23200 OB12G23210 OB12G24800 OB12G25060 OB12G26560 OZS

Regulon: OB01G34880 targets
